Solute transport > carrier-mediated transport > CPA superfamily > CPA-1 family
Galdieria sulphuraria, MapMan bin assignment (Mercator4 X4, Ensembl Plants 39)

Identifier: 24.2.8.1
Parent bin: Solute transport > carrier-mediated transport > CPA superfamily
Child terms with annotated genes: Solute transport > carrier-mediated transport > CPA superfamily > CPA-1 family > proton:sodium cation antiporter (NHX-type) (1)

Solute transport > carrier-mediated transport > CPA superfamily > CPA-1 family > proton:sodium cation antiporter (NHX-type) (1):
Gasu_50550
